# Tryptophan metabolism - Thalassovita mediterranea
KEGG pathway tmd00380
Organism: Thalassovita mediterranea (Prokaryotes > Bacteria > Alphaproteobacteria > Thalassovita)
Projected from a reference pathway through KEGG orthologs, so not all of it need apply to this organism.
Class: Metabolism > Amino acid metabolism

Reactions:
  3-Hydroxy-L-kynurenine => 3-Hydroxyanthranilate. 3-Hydroxy-L-kynurenine + H2O <=> 3-Hydroxyanthranilate + L-Alanine (R02668, EC 3.7.1.3). Catalysed by kynureninase: KUV46_03865.
  5-Hydroxy-L-tryptophan => Serotonin. 5-Hydroxy-L-tryptophan <=> Serotonin + CO2 (R02701, EC 4.1.1.28). Catalysed by aromatic-L-amino-acid/L-tryptophan decarboxylase: KUV46_14135.
  L-Tryptophan => Tryptamine. L-Tryptophan <=> Tryptamine + CO2 (R00685, EC 4.1.1.105, 4.1.1.28). Catalysed by aromatic-L-amino-acid/L-tryptophan decarboxylase: KUV46_14135.
  3-Hydroxyanthranilate => Cinnavalininate. 2 3-Hydroxyanthranilate + 4 Oxygen <=> Cinnavalininate + 2 Superoxide + 2 Hydrogen peroxide + 2 H+ (R02670, EC 1.11.1.21, 1.11.1.6). Catalysed by catalase: KUV46_01370; catalase-peroxidase: katG (KUV46_12160).
  Indole-3-acetaldehyde => Indole-3-acetate. Indole-3-acetaldehyde + NAD+ + H2O <=> Indole-3-acetate + NADH + H+ (R02678, EC 1.2.1.3). Catalysed by aldehyde dehydrogenase (NAD+): KUV46_03595.
  (Indol-3-yl)acetamide => Indole-3-acetate. (Indol-3-yl)acetamide + H2O <=> Indole-3-acetate + Ammonia (R03096, EC 3.5.1.4). Catalysed by amidase: KUV46_15215.
  L-Formylkynurenine => Formylanthranilate. L-Formylkynurenine + H2O <=> Formylanthranilate + L-Alanine (R03936, EC 3.7.1.3). Catalysed by kynureninase: KUV46_03865.
  L-Kynurenine => Anthranilate. L-Kynurenine + H2O <=> Anthranilate + L-Alanine (R00987, EC 3.7.1.3). Catalysed by kynureninase: KUV46_03865.
  2-Oxoadipate => Glutaryl-CoA. 2-Oxoadipate + CoA + NAD+ <=> Glutaryl-CoA + CO2 + NADH + H+ (R01933, EC 1.2.1.-). Catalysed by dihydrolipoyl dehydrogenase: lpdA (KUV46_03985), KUV46_06795, lpdA (KUV46_13435); 2-oxoglutarate dehydrogenase E2 component (dihydrolipoamide succinyltransferase): odhB (KUV46_05545).
  Crotonoyl-CoA => (S)-3-Hydroxybutanoyl-CoA. (S)-3-Hydroxybutanoyl-CoA <=> Crotonoyl-CoA + H2O (R03026, EC 4.2.1.17). Catalysed by enoyl-CoA hydratase: KUV46_03700; 3-hydroxyacyl-CoA dehydrogenase / enoyl-CoA hydratase / 3-hydroxybutyryl-CoA epimerase: KUV46_03020, KUV46_04255.
  (S)-3-Hydroxybutanoyl-CoA => Acetoacetyl-CoA. (S)-3-Hydroxybutanoyl-CoA + NAD+ <=> Acetoacetyl-CoA + NADH + H+ (R01975, EC 1.1.1.35). Catalysed by 3-hydroxyacyl-CoA dehydrogenase / enoyl-CoA hydratase / 3-hydroxybutyryl-CoA epimerase: KUV46_03020, KUV46_04255.
  Acetoacetyl-CoA => Acetyl-CoA. 2 Acetyl-CoA <=> CoA + Acetoacetyl-CoA (R00238, EC 2.3.1.9). Catalysed by acetyl-CoA C-acetyltransferase: KUV46_00005, KUV46_01325, KUV46_02050, KUV46_03015, KUV46_04245, KUV46_08800, KUV46_12260.
  5-Hydroxykynurenine => 5-Hydroxykynurenamine. 5-Hydroxykynurenamine + CO2 <=> 5-Hydroxykynurenine (R04909, EC 4.1.1.28). Catalysed by aromatic-L-amino-acid/L-tryptophan decarboxylase: KUV46_14135.
  5-Hydroxyindoleacetaldehyde => 5-Hydroxyindoleacetate. 5-Hydroxyindoleacetaldehyde + NAD+ + H2O <=> 5-Hydroxyindoleacetate + H+ + NADH (R04903, EC 1.2.1.3). Catalysed by aldehyde dehydrogenase (NAD+): KUV46_03595.
